Sytl1
Organism: Rattus norvegicus (translated from human by orthology)
Evidence: text mining, prediction, high-throughput screens or automatic expansion of pathway diagrams; not curated as such by hand
Identifier: A0A0G2K2R4

Text-mined or predicted regulation:
- Transcription factors without a cited paper, each regulates transcription of Sytl1: A0A8I5ZMQ8, Ets1, Fos, Foxp1, Zfp263 [PAZAR, DoRothEA confidence D]; Egr1 [PAZAR, ReMap, DoRothEA confidence B]; Neurod1, Prdm14, Sox9, Thap1, Zbtb7a, Zhx2 [ReMap, DoRothEA confidence D]; Rara [JASPAR, ReMap, DoRothEA confidence C]; Tfap2c [ARACNe-GTEx, PAZAR, DoRothEA confidence D]